# Sulfur metabolism - Streptococcus pneumoniae INV200 (serotype 14)
KEGG pathway snv00920
Organism: Streptococcus pneumoniae INV200 (serotype 14) (Prokaryotes > Bacteria > Bacilli > Streptococcus)
Projected from a reference pathway through KEGG orthologs, so not all of it need apply to this organism.
Class: Metabolism > Energy metabolism

Sulfur is an essential element for life and the metabolism of organic sulfur compounds plays an important role in the global sulfur cycle. Sulfur occurs in various oxidation states ranging from +6 in sulfate to -2 in sulfide (H2S). Sulfate reduction can occur in both an energy consuming assimilatory pathway and an energy producing dissimilatory pathway. The assimilatory pathway, which is found in a wide range of organisms, produces reduced sulfur compounds for the biosynthesis of S-containing amino acids and does not lead to direct excretion of sulfide. In the dissimilatory pathway, which is restricted to obligatory anaerobic bacterial and archaeal lineages, sulfate (or sulfur) is the terminal electron acceptor of the respiratory chain producing large quantities of inorganic sulfide. Both pathways start from the activation of sulfate by reaction with ATP to form adenylyl sulfate (APS). In the assimilatory pathway APS is converted to 3'-phosphoadenylyl sulfate (PAPS) and then reduced to sulfite, and sulfite is further reduced to sulfide by the assimilatory sulfite reductase. In the dissimilatory pathway APS is directly reduced to sulfite, and sulfite is further reduced to sulfide by the dissimilatory sulfite reductase. The capacity for oxidation of sulfur is quite widespread among bacteria and archaea, comprising phototrophs and chemolithoautotrophs. The SOX (sulfur-oxidation) system is a well-known sulfur oxidation pathway and is found in both photosynthetic and non-photosynthetic sulfur-oxidizing bacteria. Green sulfur bacteria and purple sulfur bacteria carry out anoxygenic photosynthesis with reduced sulfur compounds such as sulfide and elemental sulfur, as well as thiosulfate (in some species with the SOX system), as the electron donor for photoautotrophic growth. In some chemolithoautotrophic sulfur oxidizers (such as Thiobacillus denitrificans), it has been suggested that dissimilatory sulfur reduction enzymes operate in the reverse direction, forming a sulfur oxidation pathway from sulfite to APS and then to sulfate.

Cysteine biosynthesis, serine => cysteine (module M00021, complete in this genome)
1) L-Serine => O-Acetyl-L-serine. L-Serine + Acetyl-CoA <=> O-Acetyl-L-serine + CoA (R00586, EC 2.3.1.30). Catalysed by serine O-acetyltransferase: cysE (SPNINV200_05210).
2) O-Acetyl-L-serine + Hydrogen sulfide => L-Cysteine. O-Acetyl-L-serine + Hydrogen sulfide <=> L-Cysteine + Acetate (R00897, EC 2.5.1.47). Catalysed by cysteine synthase: cysM (SPNINV200_20190).

Further reactions
  3'-Phosphoadenylyl sulfate => Adenylyl sulfate. 3'-Phosphoadenylyl sulfate + H2O <=> Adenylyl sulfate + Orthophosphate (R00508, EC 3.1.3.7). Catalysed by bifunctional oligoribonuclease and PAP phosphatase NrnA: SPNINV200_11920.
  O-Succinyl-L-homoserine + Hydrogen sulfide => Succinate + L-Homocysteine. O-Succinyl-L-homoserine + Hydrogen sulfide <=> L-Homocysteine + Succinate (R01288, EC 2.5.1.48). Catalysed by cystathionine gamma-synthase: SPNINV200_13630.
  L-Homoserine => O-Succinyl-L-homoserine. Succinyl-CoA + L-Homoserine <=> CoA + O-Succinyl-L-homoserine (R01777, EC 2.3.1.46). Catalysed by homoserine O-succinyltransferase/O-acetyltransferase: metA (SPNINV200_14130).

Compounds on the reference map, across all species
Acetate; Succinate; 3'-Phosphoadenylyl sulfate; Adenosine 3',5'-bisphosphate; Sulfate; L-Serine; Acetaldehyde; Sulfur; Sulfite; L-Cysteine; L-Homocysteine; Adenylyl sulfate; Taurine; L-Homoserine; Hydrogen sulfide; Thiosulfate; Methanethiol; Dimethyl sulfide; O-Acetyl-L-serine; O-Succinyl-L-homoserine; Trithionate; Tetrathionate; 2-(Methylthio)ethanesulfonate; S,S-Dimethyl-beta-propiothetin; 3-(Methylthio)propanoate; Dimethyl sulfone; Dimethyl sulfoxide; Methanesulfonic acid; Alkanesulfonate; S-Sulfanylglutathione; Polysulfide; 3-(Methylthio)propanoyl-CoA; 3-(Methylthio)acryloyl-CoA; Protein-trisulfide

Modules complete in this genome
  Cysteine biosynthesis, serine => cysteine (M00021)

Related pathways
  Glycine, serine and threonine metabolism; Cysteine and methionine metabolism; Methane metabolism; Other carbon fixation pathways
